EMBL GEMs Aestuariibacter aggregatus CGMCC 1 8995, a genome-scale metabolic model of Aestuariibacter aggregatus CGMCC 1 8995: subsystems with one or two reactions
The model file names no subsystems; reactions are grouped by the subsystem or pathway that their identifiers have in BiGG, VMH, KEGG or MetaCyc, so a group may be only a fragment of its pathway.

Benzoate degradation
1. 3-oxoadipyl-CoA thiolase, EC 2.3.1.174
   Coenzyme A + 3-Oxoadipyl-CoA -> Acetyl-CoA + Succinyl-CoA  (cytosol)
   Genes: WP_073323498.1

Urea cycle and metabolism of amino groups
1. 4-Aminobutyraldehyde:NAD+ oxidoreductase, EC 1.2.1.3
   4-Aminobutanal + H2O + Nicotinamide adenine dinucleotide phosphate -> 4-Aminobutanoate + 2 H+ + Nicotinamide adenine dinucleotide phosphate - reduced  (cytosol)
   Genes: WP_073317208.1

Pentose and glucuronate interconversions
1. Alpha-N-arabinofuranosidase
   2 H2O + Alpha-L-Arabinan (3 subunits) -> 3 L-Arabinose  (extracellular space)
   Genes: WP_073324994.1

Lipids
1. Acetyl CoA C acyltransferase  decanoyl CoA, EC 2.3.1.16
   Acetyl-CoA + Decanoyl CoA <-> 3-Oxododecanoyl-CoA + Coenzyme A  (cytosol)
2. Acyl CoA dehydrogenase  decanoyl CoA, EC 1.1.1, 1.3.99.3
   Nicotinamide adenine dinucleotide + Decanoyl CoA <-> Trans-Dec-2-enoyl-CoA + H+ + Nicotinamide adenine dinucleotide - reduced  (cytosol)
   Genes: WP_073321237.1

Carbohydrate Metabolism
1. Acetolactate decarboxylase, EC 4.1.1.5
   (S)-2-Acetolactate + H+ -> CO2 + R Acetoin  (cytosol)

Propanoate metabolism
1. Acetyl-CoA synthase (propionate), EC 6.2.1.17
   ATP + Coenzyme A + Propionate (n-C3:0) -> AMP + Propanoyl-CoA + Diphosphate  (cytosol)
   Genes: WP_073322830.1
2. (S)-Methylmalonate semialdehyde:NAD+ oxidoreductase (CoA-propanoylating), EC 1.2.1.27
   Coenzyme A + Nicotinamide adenine dinucleotide + (S)-Methylmalonate semialdehyde -> CO2 + Nicotinamide adenine dinucleotide - reduced + Propanoyl-CoA  (cytosol)
   Genes: WP_073316818.1 or WP_073321240.1

Coenzymes and prosthetic groups
1. 4 amino 5 hydroxymethyl 2 methylpyrimidine synthetase
   5-amino-1-(5-phospho-D-ribosyl)imidazole + H2O -> 4-Amino-5-hydroxymethyl-2-methylpyrimidine + Glycolaldehyde + 0.5 O2 + Phosphate  (cytosol)

Stickland Reaction
1. D-alanine transaminase, EC 2.6.1.21
   2-Oxoglutarate + D-Alanine <-> D-Glutamate + Pyruvate  (cytosol)
   Genes: WP_073324853.1

Glycerolipid metabolism
1. Alcohol dehydrogenase  glycerol  NADP, EC 1.1.1.72
   D-Glyceraldehyde + H+ + Nicotinamide adenine dinucleotide phosphate - reduced -> Glycerol + Nicotinamide adenine dinucleotide phosphate  (cytosol)
   Genes: WP_073318545.1 or WP_073322002.1
2. D-Glyceraldehyde dehydrogenase, EC 1.2.1.3
   D-Glyceraldehyde + H2O + Nicotinamide adenine dinucleotide -> (R)-Glycerate + 2 H+ + Nicotinamide adenine dinucleotide - reduced  (cytosol)
   Genes: WP_073317208.1 or WP_073324378.1

Redox Metabolism
1. Aldehyde dehydrogenase  formaldehyde  NAD, EC 1.2.1.46
   Formaldehyde + H2O + Nicotinamide adenine dinucleotide -> Formate + 2 H+ + Nicotinamide adenine dinucleotide - reduced  (cytosol)
   Genes: WP_073324258.1

Sulfur metabolism
1. Aminoacetaldehyde oxidation
   Aminoacetaldehyde + H2O + Nicotinamide adenine dinucleotide -> Glycine + 2 H+ + Nicotinamide adenine dinucleotide - reduced  (cytosol)
   Genes: WP_073317208.1
2. Sulfite reductase (NADPH2), EC 1.8.1.2
   5 H+ + 3 Nicotinamide adenine dinucleotide phosphate - reduced + Sulfite -> 3 H2O + Hydrogen sulfide + 3 Nicotinamide adenine dinucleotide phosphate  (cytosol)
   Genes: WP_073325232.1 and WP_073325233.1

Starch metabolism
1. Amylose hydrolysis by alpha-1,4-amylase
   199 H2O + Amylose (n=300 repeat units, alpha-1,4-glc) -> 100 D-Glucose + 100 Maltose  (extracellular space)
   Genes: WP_073321275.1

beta-Alanine metabolism
1. B alanine pyruvate aminotransferase, EC 2.6.1.18
   Beta-Alanine + Pyruvate <-> L-Alanine + Malonate semialdehyde  (cytosol)

Glycine, serine and threonine metabolism
1. Betaine-aldehyde dehydrogenase, EC 1.2.1.8
   Betaine aldehyde + H2O + Nicotinamide adenine dinucleotide -> Glycine betaine + 2 H+ + Nicotinamide adenine dinucleotide - reduced  (cytosol)
2. SER AL, EC 4.3.1.19
   L-Serine -> H+ + Pyruvate + Ammonia  (cytosol)
   Genes: WP_073318173.1

Starch and sucrose metabolism
1. Beta-glucosidase, EC 3.2.1.74
   H2O + Cellobiose -> 2 D-Glucose  (cytosol)
   Genes: WP_073322720.1 or WP_073325197.1
2. Alpha,alpha-trehalase, EC 3.2.1.28
   H2O + Trehalose -> 2 D-Glucose  (extracellular space)
   Genes: WP_073323818.1

Other Amino Acid Metabolism
1. Choline dehydrogenase, EC 1.1.1.1
   Choline + Nicotinamide adenine dinucleotide -> Betaine aldehyde + H+ + Nicotinamide adenine dinucleotide - reduced  (cytosol)
   Genes: WP_073322240.1
2. D amino acid oxidase, EC 1.4.3.3
   D-Alanine + H2O + O2 -> Hydrogen peroxide + Ammonium + Pyruvate  (cytosol)
   Genes: WP_073323616.1

Folate biosynthesis
1. Dihydroneopterin aldolase
   Dihydroneopterin -> Glycolaldehyde + 2 Amino 4 hydroxy 6 hydroxymethyl 7 8 dihydropteridine  (cytosol)
   Genes: WP_084526307.1
2. Dihydropteroate synthase
   4-Aminobenzoate + 2 Amino 4 hydroxy 6 hydroxymethyl 7 8 dihydropteridine -> Dihydropteroate + H2O  (cytosol)
   Genes: WP_073321469.1

Riboflavin metabolism
1. GTP cyclohydrolase II
   GTP + 3 H2O -> Formate + 2 H+ + Diphosphate + 2 5 Diamino 6 hydroxy 4 5 phosphoribosylamino pyrimidine  (cytosol)
   Genes: WP_073318621.1 or WP_073322923.1
2. Diaminohydroxyphosphoribosylaminopyrimidine deaminase
   H+ + H2O + 2 5 Diamino 6 hydroxy 4 5 phosphoribosylamino pyrimidine -> 5-Amino-6-(5'-phosphoribosylamino)uracil + Ammonium  (cytosol)
   Genes: WP_073322927.1

Tetrahydrobiopterin
1. 6,7-dihydropteridine reductase, EC 1.5.1.34
   H+ + Nicotinamide adenine dinucleotide - reduced + 6,7-Dihydrobiopterin -> Nicotinamide adenine dinucleotide + Tetrahydrobiopterin  (cytosol)

Valine, leucine and isoleucine degradation
1. 3-hydroxyacyl-CoA dehydratase (3-hydroxyisobutyryl-CoA) (mitochondria), EC 4.2.1.17
   H2O + 2-Methylprop-2-enoyl-CoA -> (S)-3-Hydroxyisobutyryl-CoA  (cytosol)

Methane metabolism
1. Formate dehydrogenase, EC 1.2.1.2
   Formate + Nicotinamide adenine dinucleotide -> CO2 + Nicotinamide adenine dinucleotide - reduced  (cytosol)
   Genes: WP_073316598.1 and WP_073316600.1

Photosynthesis
1. Ferredoxin---NADP+ reductase, EC 1.18.1.2
   H+ + Nicotinamide adenine dinucleotide phosphate + 2 Reduced ferredoxin <-> Nicotinamide adenine dinucleotide phosphate - reduced + 2 Oxidized ferredoxin  (cytosol)

Glucan Metabolism
1. Glucan hydrolysis by beta-1,4- and beta-1,3 glucosidase
   3 H2O + Beta-1,3/1,4-glucan (Barley, n=4, Glc beta1->3,4 Glc) -> 4 D-Glucose  (cytosol)
   Genes: WP_073322720.1 or WP_073324782.1 or WP_073325197.1
2. Glucan hydrolysis by beta-1,4- and beta-1,3 glucosidase
   5 H2O + Beta-1,3/1,4-glucan (Barley, n=6, Glc beta1->3,4 Glc) -> 6 D-Glucose  (cytosol)
   Genes: WP_073322720.1 or WP_073324782.1 or WP_073325197.1

Glyoxylate and dicarboxylate metabolism
1. Glycolate oxidase, EC 1.1.3.15
   Glycolate + O2 -> Glyoxylate + Hydrogen peroxide  (cytosol)
   Genes: WP_073321665.1
2. Glyoxylate oxidase
   Glyoxylate + H2O + Nicotinamide adenine dinucleotide -> 2 H+ + Nicotinamide adenine dinucleotide - reduced + Oxalate  (cytosol)
   Genes: WP_073317208.1

Glycogen Metabolism
1. Glycogen hydrolysis by samylases
   1124 H2O + Glycogen (n=1500 repeat units) (glc alpha 1,4/6 glc) -> 750 D-Glucose + 375 Maltose  (extracellular space)
   Genes: WP_073321275.1

Calvin cycle/Pentose phosphate pathway
1. Glyoxalase I; Ni-dependent, EC 4.4.1.5
   (R)-S-Lactoylglutathione <-> Reduced glutathione + Methylglyoxal  (cytosol)
   Genes: WP_073318786.1

Glutathione metabolism
1. Glutathione peridoxase, EC 1.11.1.9
   2 Reduced glutathione + Hydrogen peroxide -> Oxidized glutathione + 2 H2O  (cytosol)
   Genes: WP_073322481.1 or WP_073324663.1

Terpenoid backbone biosynthesis
1. Hydroxymethylglutaryl-CoA lyase, EC 4.1.3.4
   Hydroxymethylglutaryl CoA -> Acetoacetate + Acetyl-CoA  (cytosol)
   Genes: WP_073324776.1

Citrate cycle (TCA cycle)
1. Isocitrate dehydrogenase (NAD), EC 1.1.1.41
   Isocitrate + Nicotinamide adenine dinucleotide <-> 2-Oxoglutarate + CO2 + Nicotinamide adenine dinucleotide - reduced  (cytosol)
   Genes: WP_073319378.1

Central Metabolism
1. Inositol 2-dehydrogenase, EC 1.1.1.18
   Myo-Inositol + Nicotinamide adenine dinucleotide -> H+ + Nicotinamide adenine dinucleotide - reduced + 2-Inosose  (cytosol)
   Genes: WP_073322005.1
2. 3-oxoacid CoA-transferase (Succinyl-CoA: acetoacetate), EC 2.8.3.5
   Acetoacetate + Succinyl-CoA -> Acetoacetyl-CoA + Succinate  (cytosol)
   Genes: WP_073321159.1 or WP_073321162.1 or (WP_073321159.1 and WP_073321162.1)

Laminarine Metabolism
1. Laminaribiase
   H2O + Laminaribiose -> 2 D-Glucose  (cytosol)
   Genes: WP_073322720.1 or WP_073325197.1
2. Laminarinase (extracellular)
   14 H2O + Laminarin (n=30 repeat units, beta -1,3 glc) -> 15 Laminaribiose  (extracellular space)
   Genes: WP_073324782.1

Polyprenyl Metabolism
1. 2C-methyl-D-erythritol 2,4 cyclodiphosphate dehydratase
   2-C-methyl-D-erythritol 2,4-cyclodiphosphate + H+ -> 1-hydroxy-2-methyl-2-(E)-butenyl 4-diphosphate + H2O  (cytosol)
   Genes: WP_073323083.1

1 2 Propanediol Catabolism
1. Methylmalonate-semialdehyde dehydrogenase (propanol), EC 1.2.1.87
   Coenzyme A + Nicotinamide adenine dinucleotide + Propanal <-> H+ + Nicotinamide adenine dinucleotide - reduced + Propanoyl-CoA  (cytosol)

Other
1. Ammomnium proton dissociation
   H+ + Ammonia <-> Ammonium  (cytosol)
   Genes: none (spontaneous)

Biomass and maintenance functions
1. Nucleoside-triphosphatase (ATP), EC 3.6.4.9
   ATP + H2O -> ADP + H+ + Phosphate  (cytosol)
   Genes: WP_073321472.1 or WP_073322433.1 or WP_073324349.1
2. ATP maintenance requirement, EC 3.6.1.15, 3.6.1.3, 3.6.1.5
   ATP + H2O -> ADP + H+ + Phosphate  (cytosol)
   Genes: none (spontaneous)

Nitrite metabolism
1. NTRARz
   Nitrate + Reduced thioredoxin -> H2O + Nitrite + Oxidized thioredoxin  (cytosol)
   Genes: WP_073320904.1

Gluconeogenesis
1. Pyruvate dehydrogenase (lipoamide), EC 1.2.4.1
   H+ + Pyruvate + Lipoamide -> CO2 + S-Acetyldihydrolipoamide  (cytosol)
   Genes: WP_073319734.1
2. Pyruvate dehydrogenase (dihydrolipoamide) reversible, EC 2.3.1.12
   Coenzyme A + S-Acetyldihydrolipoamide <-> Acetyl-CoA + Dihydrolipoamide  (cytosol)
   Genes: WP_073324514.1

TCA cycle
1. Pyruvate dehydrogenase (dihydrolipoamide dehydrogenase) reversible, EC 1.8.1.4
   Nicotinamide adenine dinucleotide + Dihydrolipoamide -> H+ + Nicotinamide adenine dinucleotide - reduced + Lipoamide  (cytosol)

Homogentisate Pathway
1. L-Phenylalanine,tetrahydrobiopterin:oxygen oxidoreductase (4-hydroxylating) Phenylalanine, tyrosine and tryptophan biosynthesis EC:1.14.16.1
   O2 + L-Phenylalanine + Tetrahydrobiopterin -> H2O + L-Tyrosine + 6,7-Dihydrobiopterin  (cytosol)
   Genes: WP_073318954.1

Respiration
1. Polyphosphate kinase
   ATP + Diphosphate -> ADP + Inorganic triphosphate  (cytosol)
   Genes: WP_073320110.1 or WP_084526184.1
2. Polyphosphate kinase
   ATP + Phosphate -> ADP + Diphosphate  (cytosol)
   Genes: WP_073320110.1 or WP_084526184.1

Alternate Carbon source
1. Raffinose hydrolase, EC 3.2.1.26
   H2O + Raffinose -> D-Fructose + Melibiose  (periplasm)

Secondary transporters
1. D sorbitol transport in via proton symport
   H+ [extracellular space] + D-Sorbitol [extracellular space] -> H+ [cytosol] + D-Sorbitol [cytosol]
   Genes: WP_073324231.1

Alanine, aspartate and glutamate metabolism
1. Serine-pyruvate aminotransferase, EC 2.6.1.51
   Pyruvate + L-Serine <-> L-Alanine + Hydroxypyruvate  (cytosol)
   Genes: WP_073324836.1

Oxidoreduction of electron transfer metabolites
1. Succinyl-coA reductase (NADPH), EC 1.2.1.76
   H+ + Nicotinamide adenine dinucleotide phosphate - reduced + Succinyl-CoA <-> Coenzyme A + Nicotinamide adenine dinucleotide phosphate + Succinic semialdehyde  (cytosol)
   Genes: WP_073317686.1

SUCC transport
1. Succinate transport via ABC system
   ATP [cytosol] + H2O [cytosol] + Succinate [extracellular space] -> ADP [cytosol] + H+ [cytosol] + Phosphate [cytosol] + Succinate [cytosol]
   Genes: WP_073318678.1

Phosphate and sulfur
1. Sulfite reductase  NADPH2, EC 1.8.1.2
   4 H+ + 3 Nicotinamide adenine dinucleotide phosphate - reduced + Sulfite -> 3 H2O + Hydrogen sulfide + 3 Nicotinamide adenine dinucleotide phosphate  (cytosol)
   Genes: WP_073318410.1

Cofactor and Prosthetic Group Metabolism
1. Hydrogen peroxide reductase (thioredoxin), EC 1.11.1.16
   Hydrogen peroxide + Reduced thioredoxin -> 2 H2O + Oxidized thioredoxin  (cytosol)
   Genes: (WP_073324364.1 and WP_073324620.1) or (WP_073324620.1 and WP_073325094.1)

Tryptophan metabolism
1. Tryptophan transaminase, EC 2.6.1.27
   2-Oxoglutarate + L-Tryptophan <-> L-Glutamate + Indolepyruvate  (cytosol)
   Genes: WP_073317670.1 or WP_073320006.1 or WP_073321013.1 or WP_073324668.1 or WP_073325288.1

Nucleotides and nucleic acids
1. Uricase, EC 1.7.3.3
   2 H2O + O2 + Urate -> Allantoin + CO2 + Hydrogen peroxide  (cytosol)
   Genes: WP_073324930.1